Citrate cycle (TCA cycle) - Bipolaris zeicola
KEGG pathway bze00020
Organism: Bipolaris zeicola (Eukaryotes > Fungi > Ascomycetes > Dothideomycetes)
Derived from the reference map by orthology, which does not show that the pathway is active here.
Class: Metabolism > Carbohydrate metabolism

The citrate cycle (TCA cycle, Krebs cycle) is an important aerobic pathway for the final steps of the oxidation of carbohydrates and fatty acids. The cycle starts with acetyl-CoA, the activated form of acetate, derived from glycolysis and pyruvate oxidation for carbohydrates and from beta oxidation of fatty acids. The two-carbon acetyl group in acetyl-CoA is transferred to the four-carbon compound of oxaloacetate to form the six-carbon compound of citrate. In a series of reactions two carbons in citrate are oxidized to CO2 and the reaction pathway supplies NADH for use in the oxidative phosphorylation and other metabolic processes. The pathway also supplies important precursor metabolites including 2-oxoglutarate. At the end of the cycle the remaining four-carbon part is transformed back to oxaloacetate. According to the genome sequence data, many organisms seem to lack genes for the full cycle, but contain genes for specific segments.

Citrate cycle, first carbon oxidation, oxaloacetate => 2-oxoglutarate (module M00010, complete in this genome):
Step 1: Oxaloacetate + Acetyl-CoA <=> Citrate. Citrate + CoA <=> Acetyl-CoA + H2O + Oxaloacetate (R00351, EC 2.3.3.1, 2.3.3.5). Catalysed by citrate synthase: COCCADRAFT_104929, COCCADRAFT_96072; 2-methylcitrate synthase: COCCADRAFT_31974.
Step 2: Citrate <=> Isocitrate. Citrate <=> cis-Aconitate + H2O (R01325, EC 4.2.1.3). Catalysed by aconitate hydratase: COCCADRAFT_28395. Then: Isocitrate <=> cis-Aconitate + H2O (R01900, EC 4.2.1.3). Catalysed by aconitate hydratase: COCCADRAFT_28395. Alternatively: Citrate <=> Isocitrate (R01324, EC 4.2.1.3). Catalysed by aconitate hydratase: COCCADRAFT_28395.
Step 3: Isocitrate => 2-Oxoglutarate. Isocitrate + NADP+ <=> Oxalosuccinate + NADPH + H+ (R01899, EC 1.1.1.42). Catalysed by isocitrate dehydrogenase: COCCADRAFT_95047. Then: Oxalosuccinate <=> 2-Oxoglutarate + CO2 (R00268, EC 1.1.1.42). Catalysed by isocitrate dehydrogenase: COCCADRAFT_95047. Alternatively: Isocitrate + NADP+ <=> 2-Oxoglutarate + CO2 + NADPH + H+ (R00267, EC 1.1.1.42). Catalysed by isocitrate dehydrogenase: COCCADRAFT_95047. Alternatively: Isocitrate + NAD+ <=> 2-Oxoglutarate + CO2 + NADH + H+ (R00709, EC 1.1.1.41). Catalysed by isocitrate dehydrogenase (NAD+): COCCADRAFT_33809, COCCADRAFT_88172.

Citrate cycle (TCA cycle, Krebs cycle) (module M00009, partly present):
Step 1: Acetyl-CoA + Oxaloacetate <=> Citrate. Reaction R00351 (COCCADRAFT_104929, COCCADRAFT_96072, COCCADRAFT_31974), as in step 1 of module M00010.
Step 2: Citrate <=> Isocitrate. Reaction R01325 (COCCADRAFT_28395), as in step 2 of module M00010. Then: Reaction R01900 (COCCADRAFT_28395), as in step 2 of module M00010. Alternatively: Reaction R01324 (COCCADRAFT_28395), as in step 2 of module M00010.
Step 3: Isocitrate => 2-Oxoglutarate. Reaction R01899 (COCCADRAFT_95047), as in step 3 of module M00010. Then: Reaction R00268 (COCCADRAFT_95047), as in step 3 of module M00010. Alternatively: Reaction R00267 (COCCADRAFT_95047), as in step 3 of module M00010. Alternatively: Reaction R00709 (COCCADRAFT_33809, COCCADRAFT_88172), as in step 3 of module M00010.
Step 4: 2-Oxoglutarate + Enzyme N6-(lipoyl)lysine => [Dihydrolipoyllysine-residue succinyltransferase] S-succinyldihydrolipoyllysine. 2-Oxoglutarate + Thiamin diphosphate <=> 3-Carboxy-1-hydroxypropyl-ThPP + CO2 (R00621, EC 1.2.4.2). Catalysed by 2-oxoglutarate dehydrogenase E1 component: COCCADRAFT_6416. Then: 3-Carboxy-1-hydroxypropyl-ThPP + Enzyme N6-(lipoyl)lysine <=> [Dihydrolipoyllysine-residue succinyltransferase] S-succinyldihydrolipoyllysine + Thiamin diphosphate (R03316, EC 1.2.4.2). Catalysed by 2-oxoglutarate dehydrogenase E1 component: COCCADRAFT_6416. Alternatively: 2-Oxoglutarate + Enzyme N6-(lipoyl)lysine <=> [Dihydrolipoyllysine-residue succinyltransferase] S-succinyldihydrolipoyllysine + CO2 (R01700, EC 1.2.4.2). Catalysed by 2-oxoglutarate dehydrogenase E1 component: COCCADRAFT_6416.
Step 5: [Dihydrolipoyllysine-residue succinyltransferase] S-succinyldihydrolipoyllysine <=> Succinyl-CoA + Enzyme N6-(dihydrolipoyl)lysine. Succinyl-CoA + Enzyme N6-(dihydrolipoyl)lysine <=> CoA + [Dihydrolipoyllysine-residue succinyltransferase] S-succinyldihydrolipoyllysine (R02570, EC 2.3.1.61). Catalysed by 2-oxoglutarate dehydrogenase E2 component (dihydrolipoamide succinyltransferase): COCCADRAFT_7492.
Step 6: Enzyme N6-(dihydrolipoyl)lysine <=> Enzyme N6-(lipoyl)lysine. Reaction R07618. No gene is listed for this step.
Step 7: Succinyl-CoA <=> Succinate. GTP + Succinate + CoA <=> GDP + Orthophosphate + Succinyl-CoA (R00432, EC 6.2.1.4). Catalysed by succinyl-CoA synthetase alpha subunit: COCCADRAFT_2958, COCCADRAFT_99886; succinyl-CoA synthetase beta subunit: COCCADRAFT_84379. Alternatively: ITP + Succinate + CoA <=> IDP + Orthophosphate + Succinyl-CoA (R00727, EC 6.2.1.4). Catalysed by succinyl-CoA synthetase alpha subunit: COCCADRAFT_2958, COCCADRAFT_99886; succinyl-CoA synthetase beta subunit: COCCADRAFT_84379.
Step 8: Succinate <=> Fumarate. Quinone + Succinate <=> Hydroquinone + Fumarate (R02164, EC 1.3.5.1). Catalysed by succinate dehydrogenase (ubiquinone) flavoprotein subunit: COCCADRAFT_85691, COCCADRAFT_90293; succinate dehydrogenase (ubiquinone) iron-sulfur subunit: COCCADRAFT_87049; succinate dehydrogenase (ubiquinone) cytochrome b560 subunit: COCCADRAFT_23401, COCCADRAFT_34901; succinate dehydrogenase (ubiquinone) membrane anchor subunit: COCCADRAFT_93223.
Step 9: Fumarate <=> (S)-Malate. (S)-Malate <=> Fumarate + H2O (R01082, EC 4.2.1.2). Catalysed by fumarate hydratase, class II: COCCADRAFT_9267.
Step 10: (S)-Malate <=> Oxaloacetate. (S)-Malate + NAD+ <=> Oxaloacetate + NADH + H+ (R00342, EC 1.1.1.37). Catalysed by malate dehydrogenase: COCCADRAFT_105954, COCCADRAFT_99849.

Further reactions:
  Pyruvate + Thiamin diphosphate => 2-(alpha-Hydroxyethyl)thiamine diphosphate. Pyruvate + Thiamin diphosphate <=> 2-(alpha-Hydroxyethyl)thiamine diphosphate + CO2 (R00014, EC 1.2.4.1). Catalysed by pyruvate dehydrogenase E1 component subunit alpha: COCCADRAFT_34775; pyruvate dehydrogenase E1 component subunit beta: COCCADRAFT_32968.
  2-(alpha-Hydroxyethyl)thiamine diphosphate + Enzyme N6-(lipoyl)lysine <=> [Dihydrolipoyllysine-residue acetyltransferase] S-acetyldihydrolipoyllysine + Thiamin diphosphate (R03270, EC 1.2.4.1). Catalysed by pyruvate dehydrogenase E1 component subunit alpha: COCCADRAFT_34775; pyruvate dehydrogenase E1 component subunit beta: COCCADRAFT_32968.
  [Dihydrolipoyllysine-residue acetyltransferase] S-acetyldihydrolipoyllysine <=> Acetyl-CoA + Enzyme N6-(dihydrolipoyl)lysine. Acetyl-CoA + Enzyme N6-(dihydrolipoyl)lysine <=> CoA + [Dihydrolipoyllysine-residue acetyltransferase] S-acetyldihydrolipoyllysine (R02569, EC 2.3.1.12). Catalysed by pyruvate dehydrogenase E2 component (dihydrolipoyllysine-residue acetyltransferase): COCCADRAFT_88030.
  Acetyl-CoA + Oxaloacetate <=> Citrate. ATP + Citrate + CoA <=> ADP + Orthophosphate + Acetyl-CoA + Oxaloacetate (R00352, EC 2.3.3.8). Catalysed by ATP citrate (pro-S)-lyase: COCCADRAFT_105040, COCCADRAFT_29016.
  Oxaloacetate => Phosphoenolpyruvate. ATP + Oxaloacetate <=> ADP + Phosphoenolpyruvate + CO2 (R00341, EC 4.1.1.49). Catalysed by phosphoenolpyruvate carboxykinase (ATP): COCCADRAFT_87374.
  Pyruvate => Oxaloacetate. ATP + Pyruvate + HCO3- <=> ADP + Orthophosphate + Oxaloacetate (R00344, EC 6.4.1.1). Catalysed by pyruvate carboxylase: COCCADRAFT_7729.

Modules complete in this genome:
  Citrate cycle, first carbon oxidation, oxaloacetate => 2-oxoglutarate (M00010)
  Gluconeogenesis, oxaloacetate => fructose-6P (M00003)
